Citrulline biosynthesis

Organism: Vigna radiata
Source: Plant Reactome R-VRA-1119495; GO: L-citrulline biosynthetic process (GO:0019240)

Inferred computationally, by protein orthology, from the curated rice pathway; names of forms and residue numbers follow that pathway's proteins.

Part of: Amino acid biosynthesis

Steps, following the curated links (steps without a link are placed after those that make their inputs):

Reaction 1: Glutaminase
Equation: L-Gln + H2O => L-Glu + NH3
Location: cytosol
Enzyme or catalyst: glutaminase, glutaminase activity (EC 3.5.1.2)
Where:
  L-Gln = L-glutamine zwitterion
  L-Glu = L-glutamate(1-)
  glutaminase = any of Homologues of LOC_Os02g47850, LOC106756016
  Homologues of LOC_Os02g47850 = any of LOC106769402, LOC106779705
Followed by: step 2

Reaction 2: glutamate 5-kinase
Equation: L-Glu + ATP => L-glutamate-5-phosphate + ADP
Location: cytosol
Enzyme or catalyst: Homologues of Glutamate 5-kinase/Glutamate-5-semialdehyde dehydrogenase (LOC_OS05G38150), glutamate 5-kinase activity (EC 2.7.2.11)
Where:
  L-glutamate-5-phosphate = L-gamma-glutamyl phosphate
  Homologues of Glutamate 5-kinase/Glutamate-5-semialdehyde dehydrogenase (LOC_OS05G38150) = any of LOC106778700, LOC106774140
Followed by: step 3

Reaction 3: glutamate-5-semialdehyde dehydrogenase
Equation: L-glutamate-5-phosphate + NADPH + H+ => L-Glu5S + Pi + NADP+
Location: cytosol
Enzyme or catalyst: Homologues of Glutamate 5-kinase/Glutamate-5-semialdehyde dehydrogenase (LOC_OS05G38150), glutamate-5-semialdehyde dehydrogenase (NADP+) activity (EC 1.2.1.41)
Where:
  L-Glu5S = L-glutamic 5-semialdehyde zwitterion
Followed by: step 5
Leads on, in another pathway, to: ornithine aminotransferase (in Proline biosynthesis V (from arginine))

Reaction 4: arginase
Equation: L-Arg + H2O => L-Orn + Urea
Location: cytosol
Enzyme or catalyst: LOC106774034, arginase activity (EC 3.5.3.1)
Where:
  L-Arg = L-argininium(1+)
  L-Orn = L-ornithinium(1+)
Followed by: step 5
Leads on, in another pathway, to: ornithine aminotransferase (in Proline biosynthesis V (from arginine))

Reaction 5: ornithine aminotransferase (L-glutamate-5-semialdehyde to L-ornithine)
Equation: L-Glu + L-Glu5S => L-Orn + 2OG
Location: cytosol
Where:
  2OG = 2-oxoglutarate(2-)

Reaction 6: Proline dehydrogenase
Equation: FAD + L-Pro => FADH2 + 1PYR-5COOH
Location: mitochondrial matrix
Enzyme or catalyst: Homologues of Proline dehydrogenase, proline dehydrogenase activity (EC 1.5.5.2)
Where:
  L-Pro = L-proline zwitterion
  1PYR-5COOH = (S)-1-pyrroline-5-carboxylate
  Homologues of Proline dehydrogenase = any of LOC106759377, LOC106766629, LOC106766647
Leads on, in another pathway, to: 1-pyrroline-5-carboxylate dehydrogenase (in Proline degradation)

Members (9): LOC106756016, LOC106759377, LOC106766629, LOC106766647, LOC106769402, LOC106774034, LOC106774140, LOC106778700, LOC106779705